# Cell cycle organisation > mitosis and meiosis > meiotic recombination > meiotic crossover > class I interference-sensitive crossover pathway > DNA helicase (RCK/MER3)

Organism: Glycine max
Source: MapMan bin assignment (PLAZA 5.0)

Genes assigned to this bin (1):
- LOC100802318 (DExH-box ATP-dependent RNA helicase DExH17)

Identifier: 13.3.5.5.1.1
Parent bin: Cell cycle organisation > mitosis and meiosis > meiotic recombination > meiotic crossover > class I interference-sensitive crossover pathway
